Organism: Aliivibrio wodanis. Proteins placed by automatic annotation (unreviewed entries).

Sub-pathway: D-ribose 5-phosphate from beta-D-ribopyranose
Step 1 of 2: D-ribose pyranase (EC 5.4.99.62). Genes: rbsD (AWOD_I_1208, A0A090ILR9)
  beta-D-ribopyranose = beta-D-ribofuranose [RHEA:25432]
Step 2 of 2: ribokinase (EC 2.7.1.15). Genes: rbsK (AWOD_I_1204, A0A090IPP3)
  D-ribose + ATP = D-ribose 5-phosphate + ADP + H(+) [RHEA:13697]

Pathway: D-ribose degradation (carbohydrate metabolism) in Aliivibrio wodanis.
